(S)-allantoin degradation in Exidia glandulosa HHB12029

Class: Nitrogen metabolism. Proteins placed by automatic annotation (unreviewed entries).

Sub-pathway: allantoate from (S)-allantoin
Step 1 of 1: allantoinase (EC 3.5.2.5). Genes: EXIGLDRAFT_689450 (A0A166N950)
  (S)-allantoin + H2O = allantoate + H(+) [RHEA:17029]
